Pathway: Human immunodeficiency virus 1 infection - Camelus bactrianus (Bactrian camel)
KEGG pathway cbai05170
Organism: Camelus bactrianus (Bactrian camel) (Eukaryotes > Animals > Mammals > Artiodactyla)
Projected from a reference pathway through KEGG orthologs, so not all of it need apply to this organism.
Class: Human Diseases > Infectious disease: viral

Human immunodeficiency virus type 1 (HIV-1) , the causative agent of AIDS (acquired immunodeficiency syndrome), is a lentivirus belonging to the Retroviridae family. The primary cell surface receptor for HIV-1, the CD4 protein, and the co-receptor for HIV-1, either CCR5 or CXCR4, are found on macrophages and T lymphocytes. At the earliest step, sequential binding of virus envelope (Env) glycoprotein gp120 to CD4 and the co-receptor CCR5 or CXCR4 facilitates HIV-1 entry and has the potential to trigger critical signaling that may favor viral replication. At advanced stages of the disease, HIV-1 infection results in dramatic induction of T-cell (CD4+ T and CD8+ T cell) apoptosis both in infected and uninfected bystander T cells, a hallmark of HIV-1 pathogenesis. On the contrary, macrophages are resistant to the cytopathic effect of HIV-1 and produce virus for longer periods of time.

## Interactions and regulation (reference wiring, genes placed by orthology)
  Key: -> activation, -| inhibition, => induced expression, =| repressed expression, --- binding, -+- dissociation, ..> indirect effect, -/- lost interaction, ... state change.
  BTRC group (BTRC, FBXW11, SKP1, CUL1, RBX1) -| CD4 (ubiquitination)
  CXCR4 -> GNAI1 group (GNAI1, GNAI3, GNAI2, GNAO1); GNAQ/GNA11; GNB1 group (GNB1, GNB2, GNB3, GNB4, GNB5, GNG3, GNG4, GNG8, GNG11, GNG14, GNG13, GNGT1, 105069319 [GNG4])
  CXCR4 -> TNF (indirect effect)
  GNAI1 group -> PIK3CA group (PIK3CA, PIK3CB, PIK3CD, PIK3R1, PIK3R3, PIK3R2)
  PIK3CA group -> PTK2; HRAS/KRAS/NRAS
  PIK3CA group -> Phosphatidylinositol-3,4,5-trisphosphate
  Phosphatidylinositol-3,4,5-trisphosphate -> AKT2/AKT1/AKT3
  AKT2/AKT1/AKT3 -| BAD (phosphorylation)
  AKT2/AKT1/AKT3 -> MTOR; NFKB1/RELA (indirect effect)
  MTOR -> RPS6KB1/RPS6KB2 (phosphorylation)
  NFKB1/RELA -> FOS/JUN (indirect effect)
  PTK2 -> PTK2B
  PTK2B --- PXN; CRKL/CRK
  HRAS/KRAS/NRAS -> RAF1
  RAF1 -> MAP2K1/MAP2K2 (phosphorylation)
  MAP2K1/MAP2K2 -> MAPK1/MAPK3 (phosphorylation)
  GNAQ/GNA11 -> PLCG1/PLCG2
  PLCG1/PLCG2 -> D-myo-Inositol 1,4,5-trisphosphate; Diacylglycerol
  Diacylglycerol -> PRKCA/PRKCB/PRKCG (indirect effect)
  D-myo-Inositol 1,4,5-trisphosphate -> ITPR1/ITPR2/ITPR3
  TNF -> TNFRSF1B
  TNFRSF1B -| BCL2L1 (indirect effect)
  GNB1 group -> RAC1/RAC2/RAC3
  RAC1/RAC2/RAC3 -> PAK1 group (PAK1, PAK2, PAK3, PAK4, PAK5, PAK6)
  PAK1 group -> LIMK1/LIMK2
  LIMK1/LIMK2 -> CFL1/CFL2
  CCR5 -> GNAI1 group; GNAQ/GNA11; GNB1 group
  CCR5 -> TNF (indirect effect)
  Calcium cation -> CALM3 group (CALM3, CALML4, CALML6, CALM2, CALM1, 105074723 [CALM]); PRKCA/PRKCB/PRKCG
  CALM3 group --- PPP3CA/PPP3CC/PPP3CB
  PPP3CA/PPP3CC/PPP3CB -> NFATC1 group (NFATC1, NFATC2, NFATC3, NFATC4) (dephosphorylation)
  TLR2 -> MYD88
  MYD88 -> the complex of IRAK1 + IRAK4
  the complex of IRAK1 + IRAK4 -> TRAF6
  TRAF6 -> the complex of MAP3K7 + TAB1 + TAB2
  the complex of MAP3K7 + TAB1 + TAB2 -> CHUK/IKBKB/IKBKG
  the complex of MAP3K7 + TAB1 + TAB2 -> MAPK1/MAPK3; MAPK13 group (MAPK13, MAPK14, MAPK12, MAPK11); MAPK9/MAPK8/MAPK10 (indirect effect)
  MAPK13 group -> FOS/JUN
  FOS/JUN => TNF
  TLR4 -> MYD88
  NFKB1/RELA => 105061875 [IFNA] group (105061875 [IFNA], 105061876 [IFNA], 105061880 [IFNA], 105061913 [IFNA], 105082393 [IFNA]); IFNB1; TNF
  CGAS -> Cyclic GMP-AMP
  Cyclic GMP-AMP -> STING1
  STING1 -> TBK1
  TBK1 -> IRF3 (phosphorylation)
  IRF3 => 105061875 [IFNA] group; IFNB1; SAMHD1; 105076717 [TRIM5]
  TNF -> TNFRSF1A
  TNFRSF1A -> the complex of RIPK1 + TRADD + TRAF5; the complex of FADD + TRADD
  the complex of FADD + TRADD -> CASP8
  CASP8 -> CASP3; BID
  BID -> BAX; BAK1
  BAK1 -> CYCS/105065989 [CYC]
  CYCS/105065989 [CYC] -> CASP9
  CASP9 -> CASP3
  BAX -> CYCS/105065989 [CYC]
  the complex of RIPK1 + TRADD + TRAF5 + TRAF2 -> CHUK/IKBKB/IKBKG; MAP2K3/MAP2K6; MAP2K7
  MAP2K7 -> MAPK9/MAPK8/MAPK10 (phosphorylation)
  MAPK9/MAPK8/MAPK10 -> FOS/JUN
  MAP2K3/MAP2K6 -> MAPK13 group (phosphorylation)
  FASLG -> FAS
  FAS -> the complex of FADD + TRADD
  BAD -| BCL2
  BCL2 -| BAX; BAK1
  the complex of CUL4A/CUL4B + DDB1 + DCAF1 -> ATM/ATR (indirect effect)
  ATM/ATR -> CHEK1 (phosphorylation)
  CHEK1 -> WEE2/WEE1 (phosphorylation)
  CHEK1 -| CDC25C (phosphorylation)
  CDC25C -> CDK1 (dephosphorylation)
  WEE2/WEE1 -| CDK1 (phosphorylation)
  CD3E group (CD3E, CD3G, CD3D, CD247) -| FASLG (indirect effect)
  the complex of TAP1/TAP2 + TAPBP --- the complex of PDIA3 + CALR
  the complex of PDIA3 + CALR --- 105061640 [MHC1] group (105061640 [MHC1], 105065248 [MHC1], 105074080 [MHC1], 105074082 [MHC1], 105074083 [MHC1], 105074084 [MHC1], 105074117 [MHC1])
  105061640 [MHC1] group --- B2M
  105061640 [MHC1] group ... 105061640 [MHC1] group
  105061640 [MHC1] group --- AP1B1 group (AP1B1, AP1G2, AP1G1, AP1M2, AP1M1, AP1S1, AP1S2, AP1S3)

## Genes
  105061640: putative HLA class I histocompatibility antigen, alpha chain H [K06751]
  MYD88 (105061728): myeloid differentiation primary response protein MyD88 isoform X1 [K04729]
  105061875: interferon alpha [K05414]
  105061876: interferon alpha [K05414]
  105061880: interferon alpha [K05414]
  IFNB1 (105061881): interferon beta [K05415]
  105061913: interferon alpha [K05414]
  MAPK9 (105062001): mitogen-activated protein kinase 9 isoform X1 [K04440; EC 2.7.11.24]
  KRAS (105062297): GTPase KRas [K07827]
  ITPR2 (105062304): inositol 1,4,5-trisphosphate receptor type 2 isoform X1 [K04959]
  GNAI1 (105062385): guanine nucleotide-binding protein G(i) subunit alpha-1 [K04630]
  CALM3 (105062547): calmodulin [K02183]
  GNG8 (105062549): guanine nucleotide-binding protein G(I)/G(S)/G(O) subunit gamma-8 isoform X1 [K04544]
  BAX (105062612): apoptosis regulator BAX isoform X1 [K02159]
  IRF3 (105062642): interferon regulatory factor 3 [K05411]
  PAK4 (105062831): LOW QUALITY PROTEIN: serine/threonine-protein kinase PAK 4 [K05734; EC 2.7.11.1]
  AKT2 (105062855): RAC-beta serine/threonine-protein kinase [K04456; EC 2.7.11.1]
  WEE2 (105063014): wee1-like protein kinase 2 [K06632; EC 2.7.11.1]
  PIK3CA (105063312): LOW QUALITY PROTEIN: phosphatidylinositol 4,5-bisphosphate 3-kinase catalytic subunit alpha isoform [K00922; EC 2.7.1.153]
  GNB4 (105063316): guanine nucleotide-binding protein subunit beta-4 isoform X1 [K04538]
  GNAI3 (105063651): guanine nucleotide-binding protein G(k) subunit alpha [K04630]
  PTK2B (105063850): protein-tyrosine kinase 2-beta isoform X1 [K05871; EC 2.7.10.2]
  MAP2K6 (105063918): dual specificity mitogen-activated protein kinase kinase 6 isoform X1 [K04433; EC 2.7.12.2]
  PRKCA (105063941): protein kinase C alpha type [K02677; EC 2.7.11.13]
  AP1S3 (105064104): AP-1 complex subunit sigma-3 [K12395]
  MAP3K7 (105064109): mitogen-activated protein kinase kinase kinase 7 isoform X1 [K04427; EC 2.7.11.25]
  MAPK13 (105064175): mitogen-activated protein kinase 13 [K04441; EC 2.7.11.24]
  MAPK14 (105064176): mitogen-activated protein kinase 14 isoform X1 [K04441; EC 2.7.11.24]
  ITPR3 (105064212): inositol 1,4,5-trisphosphate receptor type 3 [K04960]
  BAK1 (105064215): bcl-2 homologous antagonist/killer isoform X1 [K14021]
  TAPBP (105064223): tapasin [K08058]
  TAP1 (105064241): antigen peptide transporter 1 [K05653; EC 7.4.2.14]
  TAP2 (105064243): antigen peptide transporter 2 [K05654; EC 7.4.2.14]
  CCNB1 (105064414): G2/mitotic-specific cyclin-B1 [K05868]
  PIK3R1 (105064416): phosphatidylinositol 3-kinase regulatory subunit alpha [K02649]
  TRAF5 (105064517): TNF receptor-associated factor 5 [K09849]
  ELOB (105064833): transcription elongation factor B polypeptide 2 [K03873]
  CGAS (105064893): cyclic GMP-AMP synthase [K17834; EC 2.7.7.86]
  105065248: HLA class I histocompatibility antigen, Cw-8 alpha chain-like [K06751]
  RAC3 (105065540): ras-related C3 botulinum toxin substrate 3 [K07861]
  PIK3R3 (105065663): phosphatidylinositol 3-kinase regulatory subunit gamma [K02649]
  GNG13 (105065706): guanine nucleotide-binding protein G(I)/G(S)/G(O) subunit gamma-13 [K04547]
  RPS6KB1 (105065845): ribosomal protein S6 kinase beta-1 isoform X1 [K04688; EC 2.7.11.1]
  105065989: cytochrome c [K08738]
  AP1B1 (105066059): AP-1 complex subunit beta-1 [K12392]
  LIMK2 (105066098): LIM domain kinase 2 isoform X1 [K05744; EC 2.7.11.1]
  ELOC (105066169): transcription elongation factor B polypeptide 1 [K03872]
  ATR (105066817): serine/threonine-protein kinase ATR [K06640; EC 2.7.11.1]
  RNF7 (105066825): RING-box protein 2 isoform X1 [K10611]
  PIK3CB (105066839): LOW QUALITY PROTEIN: phosphatidylinositol 4,5-bisphosphate 3-kinase catalytic subunit beta isoform [K00922; EC 2.7.1.153]
  CUL4A (105066884): cullin-4A [K10609]
  AP1S1 (105067243): AP-1 complex subunit sigma-1A isoform X1 [K12394]
  GNAQ (105067298): guanine nucleotide-binding protein G(q) subunit alpha [K04634]
  RAF1 (105067475): RAF proto-oncogene serine/threonine-protein kinase isoform X1 [K04366; EC 2.7.11.1]
  CASP3 (105067685): caspase-3 [K02187; EC 3.4.22.56]
  GNB2 (105067755): guanine nucleotide-binding protein G(I)/G(S)/G(T) subunit beta-2 [K04537]
  CD3G (105067817): T-cell surface glycoprotein CD3 gamma chain isoform X1 [K06452]
  CD3D (105067818): T-cell surface glycoprotein CD3 delta chain [K06450]
  CD3E (105067821): T-cell surface glycoprotein CD3 epsilon chain [K06451]
  PPP3CA (105067906): serine/threonine-protein phosphatase 2B catalytic subunit alpha isoform [K04348; EC 3.1.3.16]
  NFKB1 (105067913): nuclear factor NF-kappa-B p105 subunit isoform X1 [K02580]
  CD247 (105068057): T-cell surface glycoprotein CD3 zeta chain isoform X1 [K06453]
  CALR (105068326): calreticulin [K08057]
  GNG14 (105068344): guanine nucleotide-binding protein G(I)/G(S)/G(O) subunit gamma-7 [K04347]
  AP1M2 (105068388): AP-1 complex subunit mu-2 isoform X1 [K12393]
  TRAF2 (105068625): TNF receptor-associated factor 2 [K03173; EC 2.3.2.27]
  AP1G2 (105068789): AP-1 complex subunit gamma-like 2 [K12391]
  NFATC4 (105068820): nuclear factor of activated T-cells, cytoplasmic 4 isoform X1 [K17334]
  CUL1 (105068877): cullin-1 [K03347]
  PPP3CC (105068979): serine/threonine-protein phosphatase 2B catalytic subunit gamma isoform isoform X1 [K04348; EC 3.1.3.16]
  NFATC1 (105069046): nuclear factor of activated T-cells, cytoplasmic 1 [K04446]
  CUL5 (105069059): cullin-5 [K10612]
  105069319: guanine nucleotide-binding protein G(I)/G(S)/G(O) subunit gamma-4-like [K04541]
  MAPK1 (105069349): mitogen-activated protein kinase 1 [K04371; EC 2.7.11.24]
  MAP2K1 (105069422): dual specificity mitogen-activated protein kinase kinase 1 [K04368; EC 2.7.12.2]
  CALML4 (105069522): calmodulin-like protein 4 [K02183]
  HRAS (105069943): GTPase HRas isoform X1 [K02833]
  DDB1 (105070099): DNA damage-binding protein 1 [K10610]
  GNG3 (105070137): guanine nucleotide-binding protein G(I)/G(S)/G(O) subunit gamma-3 [K04540]
  FASLG (105070302): tumor necrosis factor ligand superfamily member 6 isoform X1 [K04389]
  RPS6KB2 (105070333): ribosomal protein S6 kinase beta-2 isoform X1 [K04688; EC 2.7.11.1]
  FADD (105070436): FAS-associated death domain protein [K02373]
  CRKL (105070566): crk-like protein [K04438]
  BAD (105070634): bcl2-associated agonist of cell death isoform X1 [K02158]
  RELA (105070689): transcription factor p65 [K04735]
  CFL1 (105070695): cofilin-1 [K05765]
  TLR4 (105070721): LOW QUALITY PROTEIN: toll-like receptor 4 [K10160]
  MAPK12 (105070806): mitogen-activated protein kinase 12 isoform X1 [K04441; EC 2.7.11.24]
  MAPK11 (105070807): mitogen-activated protein kinase 11 [K04441; EC 2.7.11.24]
  CASP9 (105070945): caspase-9 [K04399; EC 3.4.22.62]
  MTOR (105070974): serine/threonine-protein kinase mTOR [K07203; EC 2.7.11.1]
  GNB1 (105071051): guanine nucleotide-binding protein G(I)/G(S)/G(T) subunit beta-1 [K04536]
  GNB3 (105071086): guanine nucleotide-binding protein G(I)/G(S)/G(T) subunit beta-3 [K07825]
  CD4 (105071091): T-cell surface glycoprotein CD4 [K06454]
  TAPBPL (105071107): tapasin-related protein isoform X1 [K28445]
  TNFRSF1A (105071112): tumor necrosis factor receptor superfamily member 1A [K03158]
  TNFRSF1B (105071154): tumor necrosis factor receptor superfamily member 1B [K05141]
  PIK3CD (105071167): LOW QUALITY PROTEIN: phosphatidylinositol 4,5-bisphosphate 3-kinase catalytic subunit delta isoform [K00922; EC 2.7.1.153]
  CALML6 (105071194): LOW QUALITY PROTEIN: calmodulin-like protein 6 [K02183]
  IKBKB (105071245): inhibitor of nuclear factor kappa-B kinase subunit beta [K07209; EC 2.7.11.10]
  CDK1 (105071301): cyclin-dependent kinase 1 isoform X1 [K02087; EC 2.7.11.22, 2.7.11.23]
  CRK (105071519): adapter molecule crk [K04438]
  JUN (105071674): transcription factor AP-1 [K04448]
  NFATC2 (105071843): nuclear factor of activated T-cells, cytoplasmic 2 [K17332]
  PLCG1 (105071939): 1-phosphatidylinositol 4,5-bisphosphate phosphodiesterase gamma-1 [K01116; EC 3.1.4.11]
  PAK2 (105072383): serine/threonine-protein kinase PAK 2 [K04410; EC 2.7.11.1]
  TAB1 (105073104): TGF-beta-activated kinase 1 and MAP3K7-binding protein 1 [K04403]
  RAC2 (105073153): ras-related C3 botulinum toxin substrate 2 [K07860]
  RBX1 (105073197): E3 ubiquitin-protein ligase RBX1 [K03868; EC 2.3.2.32]
  AP1G1 (105073484): AP-1 complex subunit gamma-1 isoform X1 [K12391]
  SAMHD1 (105073500): deoxynucleoside triphosphate triphosphohydrolase SAMHD1 [K22544; EC 3.1.5.-]
  BCL2L1 (105073585): bcl-2-like protein 1 [K04570]
  PRKCB (105073669): LOW QUALITY PROTEIN: protein kinase C beta type [K19662; EC 2.7.11.13]
  BCL2 (105073903): LOW QUALITY PROTEIN: apoptosis regulator Bcl-2 [K02161]
  TNF (105074074): tumor necrosis factor [K03156]
  105074080: HLA class I histocompatibility antigen, alpha chain G-like isoform X1 [K06751]
  105074082: patr class I histocompatibility antigen, A-2 alpha chain-like [K06751]
  105074083: LOW QUALITY PROTEIN: histocompatibility antigen-related [K06751]
  105074084: BOLA class I histocompatibility antigen, alpha chain BL3-7-like [K06751]
  105074117: saoe class I histocompatibility antigen, A alpha chain-like isoform X1 [K06751]
  CHEK1 (105074175): serine/threonine-protein kinase Chk1 [K02216; EC 2.7.11.1]
  PRKCG (105074322): protein kinase C gamma type [K19663; EC 2.7.11.13]
  105074723: calmodulin-like [K02183]
  ITPR1 (105074761): LOW QUALITY PROTEIN: inositol 1,4,5-trisphosphate receptor type 1 [K04958]
  PTK2 (105074777): focal adhesion kinase 1 [K05725; EC 2.7.10.2]
  TRADD (105074812): tumor necrosis factor receptor type 1-associated DEATH domain protein [K03171]
  NFATC3 (105074856): nuclear factor of activated T-cells, cytoplasmic 3 [K17333]
  GNG4 (105075111): guanine nucleotide-binding protein G(I)/G(S)/G(O) subunit gamma-4 [K04541]
  FOS (105075289): proto-oncogene c-Fos [K04379]
  PPP3CB (105075369): serine/threonine-protein phosphatase 2B catalytic subunit beta isoform isoform X1 [K04348; EC 3.1.3.16]
  MAPK8 (105075609): mitogen-activated protein kinase 8 isoform X1 [K04440; EC 2.7.11.24]
  PAK3 (105075749): serine/threonine-protein kinase PAK 3 [K05733; EC 2.7.11.1]
  CUL4B (105075949): cullin-4B [K10609]
  IKBKG (105076053): NF-kappa-B essential modulator [K07210]
  IRAK1 (105076069): interleukin-1 receptor-associated kinase 1 [K04730; EC 2.7.11.1]
  BID (105076073): BH3-interacting domain death agonist isoform X1 [K04726]
  CCNB3 (105076105): G2/mitotic-specific cyclin-B3 [K21771]
  IKBKG (105076396): inhibitor of nuclear factor kappa-B kinase subunit gamma [K07210]
  TRAF6 (105076500): TNF receptor-associated factor 6 [K03175; EC 2.3.2.27]
  105076717: tripartite motif-containing protein 5-like isoform X1 [K10648; EC 2.3.2.27]
  WEE1 (105076805): wee1-like protein kinase [K06632; EC 2.7.11.1]
  PAK6 (105076891): serine/threonine-protein kinase PAK 6 [K05735; EC 2.7.11.1]
  PDIA3 (105076963): protein disulfide-isomerase A3 [K08056; EC 5.3.4.1]
  B2M (105076977): beta-2-microglobulin [K08055]
  TAB2 (105077308): TGF-beta-activated kinase 1 and MAP3K7-binding protein 2 [K04404]
  RAC1 (105077365): ras-related C3 botulinum toxin substrate 1 [K04392]
  MAPK10 (105077723): mitogen-activated protein kinase 10 isoform X1 [K04440; EC 2.7.11.24]
  GNA11 (105078179): guanine nucleotide-binding protein subunit alpha-11 [K04635]
  MAP2K2 (105078209): dual specificity mitogen-activated protein kinase kinase 2 [K04369; EC 2.7.12.2]
  MAP2K7 (105078286): dual specificity mitogen-activated protein kinase kinase 7 [K04431; EC 2.7.12.2]
  GNAO1 (105078712): guanine nucleotide-binding protein G(o) subunit alpha [K04534]
  CCR5 (105078728): C-C chemokine receptor type 5 [K04180]
  PLCG2 (105078942): 1-phosphatidylinositol 4,5-bisphosphate phosphodiesterase gamma-2 isoform X1 [K05859; EC 3.1.4.11]
  CALM2 (105079032): calmodulin [K02183]
  CFL2 (105079144): cofilin-2 [K05765]
  NFKBIA (105079152): NF-kappa-B inhibitor alpha [K04734]
  AP1S2 (105079300): AP-1 complex subunit sigma-2 [K12394]
  NRAS (105079555): GTPase NRas [K07828]
  TLR2 (105079727): toll-like receptor 2 isoform X1 [K10159]
  RIPK1 (105079771): receptor-interacting serine/threonine-protein kinase 1 isoform X1 [K02861; EC 2.7.11.1]
  CYCS (105079817): cytochrome c [K08738]
  CALM1 (105079857): calmodulin [K02183]
  AKT1 (105079975): RAC-alpha serine/threonine-protein kinase [K04456; EC 2.7.11.1]
  DCAF1 (105080211): protein VPRBP [K11789; EC 2.7.11.1]
  GNAI2 (105080234): guanine nucleotide-binding protein G(i) subunit alpha-2 [K04630]
  ATM (105080329): serine-protein kinase ATM [K04728; EC 2.7.11.1]
  CCNB2 (105080458): G2/mitotic-specific cyclin-B2 [K21770]
  GNB5 (105080494): guanine nucleotide-binding protein subunit beta-5 [K04539]
  PXN (105080562): paxillin [K05760]
  TBK1 (105081359): serine/threonine-protein kinase TBK1 isoform X1 [K05410; EC 2.7.11.10]
  IRAK4 (105081383): interleukin-1 receptor-associated kinase 4 isoform X1 [K04733; EC 2.7.11.1]
  BTRC (105081727): F-box/WD repeat-containing protein 1A isoform X1 [K03362]
  FAS (105081852): tumor necrosis factor receptor superfamily member 6 isoform X1 [K04390]
  CHUK (105081887): inhibitor of nuclear factor kappa-B kinase subunit alpha [K04467; EC 2.7.11.10]
  SKP1 (105082123): S-phase kinase-associated protein 1 [K03094]
  CDC25C (105082163): M-phase inducer phosphatase 3 [K05867; EC 3.1.3.48]
  STING1 (105082187): stimulator of interferon genes protein isoform X1 [K12654]
  CASP8 (105082299): caspase-8 isoform X1 [K04398; EC 3.4.22.61]
  105082393: interferon alpha [K05414]
  AP1M1 (105082527): AP-1 complex subunit mu-1 isoform X1 [K12393]
  FBXW11 (105082644): F-box/WD repeat-containing protein 11 [K03362]
  PIK3R2 (105082679): phosphatidylinositol 3-kinase regulatory subunit beta [K02649]
  LIMK1 (105082735): LIM domain kinase 1 [K05743; EC 2.7.11.1]
  MAPK3 (105082839): mitogen-activated protein kinase 3 [K04371; EC 2.7.11.24]
  GNG11 (105082939): guanine nucleotide-binding protein G(I)/G(S)/G(O) subunit gamma-11 [K04546]
  GNGT1 (105082944): guanine nucleotide-binding protein G(T) subunit gamma-T1 [K04548]
  PAK5 (105082994): serine/threonine-protein kinase PAK 7 isoform X1 [K05736; EC 2.7.11.1]
  CXCR4 (105083390): C-X-C chemokine receptor type 4 [K04189]
  AKT3 (105083596): RAC-gamma serine/threonine-protein kinase [K04456; EC 2.7.11.1]
  PAK1 (105083612): serine/threonine-protein kinase PAK 1 [K04409; EC 2.7.11.1]
  MAP2K3 (105084150): dual specificity mitogen-activated protein kinase kinase 3 [K04432; EC 2.7.12.2]

## Compounds on the reference map, across all species
Calcium cation; Diacylglycerol; D-myo-Inositol 1,4,5-trisphosphate; Phosphatidylinositol-3,4,5-trisphosphate; Cyclic GMP-AMP

## Diseases
  Acquired immunodeficiency syndrome (AIDS) (H00406)
  HIV infection (H01563)

## Related pathways
  Proteasome; MAPK signaling pathway; Calcium signaling pathway; NF-kappa B signaling pathway; Cell cycle; Protein processing in endoplasmic reticulum; Lysosome; mTOR signaling pathway; PI3K-Akt signaling pathway; Apoptosis; Antigen processing and presentation; Toll-like receptor signaling pathway; Cytosolic DNA-sensing pathway; TNF signaling pathway; Regulation of actin cytoskeleton
